Clusters of the STRING functional association network
Organism: Trypanosoma theileri

Mixed, incl. Exon-exon junction complex, and ISG15 antiviral mechanism: TM35_000461340, TM35_000481410, TM35_000271890, TM35_000211820, TM35_000212160, TM35_000161610, TM35_000132210, TM35_000113550, TM35_000071210, TM35_000072360, TM35_000061760, TM35_000053210, TM35_000033620, TM35_000011870, TM35_000012170
Exon-exon junction complex, and mRNA transport: TM35_000481410, TM35_000211820, TM35_000212160, TM35_000113550, TM35_000071210
Mixed, incl. U2AF complex, and Cytoplasmic stress granule: TM35_000271890, TM35_000132210, TM35_000072360, TM35_000033620, TM35_000011870, TM35_000012170
Regulation of RNA splicing, and Cold shock domain: TM35_000351130, TM35_000352240, TM35_000231940, TM35_000172840, TM35_000172830, TM35_000112570, TM35_000083070, TM35_000061840, TM35_000023440, TM35_000023450
Regulation of RNA splicing, and Zinc finger, CCHC-type superfamily: TM35_000352240, TM35_000231940, TM35_000172840, TM35_000061840, TM35_000023440
Eukaryotic translation initiation factor 4F complex, and RNA recognition motif: TM35_002061010, TM35_000651260, TM35_000432020, TM35_000421540, TM35_000401830, TM35_000361640, TM35_000351040, TM35_000312310, TM35_000312320, TM35_000312340, TM35_000291390, TM35_000291330, TM35_000281820, TM35_000291350, TM35_000272130, TM35_000252180, TM35_000241630, TM35_000241590, TM35_000222470, TM35_000201760, TM35_000232210, TM35_000232310, TM35_000182480, TM35_000172980, TM35_000172930, TM35_000181070, TM35_000101110, TM35_000084040, TM35_000092490, TM35_000084050, TM35_000072800, TM35_000072810, TM35_000082470, TM35_000074160, TM35_000074880, TM35_000074610, TM35_000063580, TM35_000053520, TM35_000054220, TM35_000054210, TM35_000041280, TM35_000054140, TM35_000041600, TM35_000054640, TM35_000042610, TM35_000054190, TM35_000044750, TM35_000032940, TM35_000031120, TM35_000044240, TM35_000012800
Mixed, incl. Eukaryotic translation initiation factor 4F complex, and PAN complex: TM35_002061010, TM35_000651260, TM35_000432020, TM35_000421540, TM35_000401830, TM35_000361640, TM35_000351040, TM35_000291390, TM35_000291330, TM35_000281820, TM35_000272130, TM35_000252180, TM35_000241630, TM35_000241590, TM35_000222470, TM35_000201760, TM35_000232210, TM35_000232310, TM35_000182480, TM35_000172980, TM35_000172930, TM35_000181070, TM35_000101110, TM35_000082470, TM35_000074160, TM35_000074880, TM35_000074610, TM35_000063580, TM35_000053520, TM35_000041280, TM35_000054140, TM35_000054640, TM35_000042610, TM35_000032940, TM35_000031120, TM35_000044240
Mixed, incl. Eukaryotic translation initiation factor 4F complex, and PAN complex: TM35_002061010, TM35_000651260, TM35_000432020, TM35_000421540, TM35_000401830, TM35_000361640, TM35_000351040, TM35_000291390, TM35_000291330, TM35_000272130, TM35_000252180, TM35_000241630, TM35_000241590, TM35_000222470, TM35_000201760, TM35_000232210, TM35_000232310, TM35_000172980, TM35_000172930, TM35_000101110, TM35_000082470, TM35_000074160, TM35_000074880, TM35_000074610, TM35_000053520, TM35_000054140, TM35_000054640, TM35_000042610, TM35_000032940, TM35_000031120, TM35_000044240
Eukaryotic translation initiation factor 4F complex, and PAN complex: TM35_000651260, TM35_000432020, TM35_000401830, TM35_000361640, TM35_000351040, TM35_000272130, TM35_000252180, TM35_000241630, TM35_000232210, TM35_000232310, TM35_000172980, TM35_000172930, TM35_000101110, TM35_000082470, TM35_000074160, TM35_000074880, TM35_000074610, TM35_000053520, TM35_000054640, TM35_000042610, TM35_000031120, TM35_000044240
Mixed, incl. Eukaryotic translation initiation factor 4F complex, and PAN complex: TM35_000651260, TM35_000432020, TM35_000401830, TM35_000361640, TM35_000351040, TM35_000241630, TM35_000232210, TM35_000172980, TM35_000172930, TM35_000101110, TM35_000074160, TM35_000074880, TM35_000074610, TM35_000053520, TM35_000054640, TM35_000042610, TM35_000031120
Mixed, incl. RNA 7-methylguanosine cap binding, and PAN complex: TM35_000432020, TM35_000401830, TM35_000361640, TM35_000232210, TM35_000172980, TM35_000101110, TM35_000074880, TM35_000074610, TM35_000053520, TM35_000054640, TM35_000042610, TM35_000031120
Mixed, incl. RNA 7-methylguanosine cap binding, and Polyadenylate binding protein, human types 1, 2, 3, 4: TM35_000432020, TM35_000361640, TM35_000101110, TM35_000053520, TM35_000042610, TM35_000031120
PAN complex, and PABC (PABP) domain: TM35_000401830, TM35_000172980, TM35_000074880, TM35_000074610, TM35_000054640
P-body assembly, and Phosphoprotein: TM35_002061010, TM35_000421540, TM35_000291390, TM35_000241590, TM35_000054140
Paraneoplastic encephalomyelitis antigen, and RNA recognition motif: TM35_000312310, TM35_000312340, TM35_000291350, TM35_000084040, TM35_000072800, TM35_000072810, TM35_000054210, TM35_000041600, TM35_000054190, TM35_000044750, TM35_000012800
Mixed, incl. Polyadenylate binding protein, human types 1, 2, 3, 4, and Paraneoplastic encephalomyelitis antigen: TM35_000312340, TM35_000291350, TM35_000072810, TM35_000041600, TM35_000044750, TM35_000012800
Mixed, incl. Paraneoplastic encephalomyelitis antigen, and Regulation of mRNA splicing, via spliceosome: TM35_000312310, TM35_000084040, TM35_000072800, TM35_000054210, TM35_000054190
Nuclear transport, and Pentose and glucuronate interconversions: TM35_001741000, TM35_000541220, TM35_000411950, TM35_000461780, TM35_000401080, TM35_000401640, TM35_000391800, TM35_000372080, TM35_000361670, TM35_000341190, TM35_000342070, TM35_000332190, TM35_000321730, TM35_000271840, TM35_000302300, TM35_000221060, TM35_000261820, TM35_000222730, TM35_000222390, TM35_000192420, TM35_000171260, TM35_000173110, TM35_000142840, TM35_000133050, TM35_000141500, TM35_000122620, TM35_000091880, TM35_000101580, TM35_000071390, TM35_000073760, TM35_000062660, TM35_000062240, TM35_000053630, TM35_000053670, TM35_000044580, TM35_000033390, TM35_000032540, TM35_000045130, TM35_000011510, TM35_000022450, TM35_000014220
Nuclear transport, and Pentose and glucuronate interconversions: TM35_001741000, TM35_000541220, TM35_000411950, TM35_000461780, TM35_000401080, TM35_000401640, TM35_000391800, TM35_000361670, TM35_000341190, TM35_000342070, TM35_000332190, TM35_000321730, TM35_000302300, TM35_000221060, TM35_000261820, TM35_000222730, TM35_000222390, TM35_000192420, TM35_000171260, TM35_000173110, TM35_000142840, TM35_000133050, TM35_000141500, TM35_000122620, TM35_000091880, TM35_000101580, TM35_000071390, TM35_000073760, TM35_000062240, TM35_000053630, TM35_000053670, TM35_000033390, TM35_000045130, TM35_000011510, TM35_000022450, TM35_000014220
Nuclear transport, and Ran-binding domain: TM35_000541220, TM35_000411950, TM35_000401080, TM35_000401640, TM35_000391800, TM35_000361670, TM35_000341190, TM35_000342070, TM35_000332190, TM35_000321730, TM35_000302300, TM35_000221060, TM35_000261820, TM35_000222730, TM35_000222390, TM35_000192420, TM35_000171260, TM35_000173110, TM35_000133050, TM35_000141500, TM35_000091880, TM35_000101580, TM35_000071390, TM35_000073760, TM35_000062240, TM35_000053630, TM35_000053670, TM35_000033390, TM35_000045130, TM35_000011510, TM35_000022450
Mixed, incl. Nuclear pore, and Nuclear RNA export factor: TM35_000541220, TM35_000411950, TM35_000361670, TM35_000341190, TM35_000342070, TM35_000321730, TM35_000302300, TM35_000221060, TM35_000222390, TM35_000192420, TM35_000173110, TM35_000133050, TM35_000091880, TM35_000101580, TM35_000062240, TM35_000053630, TM35_000053670, TM35_000033390, TM35_000045130, TM35_000022450
Nuclear pore, and Nuclear RNA export factor: TM35_000541220, TM35_000341190, TM35_000342070, TM35_000302300, TM35_000221060, TM35_000173110, TM35_000133050, TM35_000091880, TM35_000101580, TM35_000062240, TM35_000053630, TM35_000053670, TM35_000033390, TM35_000045130, TM35_000022450
Nuclear pore: TM35_000341190, TM35_000342070, TM35_000302300, TM35_000221060, TM35_000173110, TM35_000091880, TM35_000062240, TM35_000053630, TM35_000033390, TM35_000022450
SUMOylation of SUMOylation proteins: TM35_000341190, TM35_000221060, TM35_000173110, TM35_000033390, TM35_000022450
Nuclear localization sequence binding, and Ran-binding domain: TM35_000401080, TM35_000401640, TM35_000391800, TM35_000332190, TM35_000261820, TM35_000222730, TM35_000171260, TM35_000141500, TM35_000071390, TM35_000073760, TM35_000011510
NLS-bearing protein import into nucleus, and Importin-beta N-terminal domain: TM35_000401640, TM35_000332190, TM35_000141500, TM35_000071390, TM35_000073760, TM35_000011510
Uncharacterized: TM35_000481260, TM35_000481460, TM35_000381490, TM35_000371200, TM35_000391470, TM35_000351410, TM35_000342040, TM35_000352210, TM35_000371720, TM35_000331300, TM35_000301120, TM35_000302420, TM35_000291630, TM35_000281800, TM35_000282010, TM35_000281470, TM35_000261660, TM35_000241810, TM35_000192000, TM35_000192550, TM35_000171060, TM35_000172090, TM35_000201990, TM35_000191830, TM35_000161060, TM35_000171720, TM35_000142440, TM35_000121180, TM35_000112700, TM35_000083200, TM35_000083230, TM35_000091400, TM35_000083990, TM35_000072000, TM35_000072300, TM35_000072160, TM35_000072120, TM35_000074460, TM35_000075110, TM35_000061230, TM35_000062510, TM35_000063570, TM35_000064410, TM35_000064000, TM35_000064100, TM35_000074840, TM35_000053770, TM35_000031400, TM35_000033670, TM35_000033720, TM35_000015620
Mostly uncharacterized, incl. Manganese/iron superoxide dismutase, C-terminal, and Ribosomal_S15: TM35_000331240, TM35_000281330, TM35_000271250, TM35_000252230, TM35_000242030, TM35_000241110, TM35_000231620, TM35_000191680, TM35_000192280, TM35_000192020, TM35_000182610, TM35_000181980, TM35_000181100, TM35_000173060, TM35_000181460, TM35_000142460, TM35_000131650, TM35_000122300, TM35_000111260, TM35_000112450, TM35_000101550, TM35_000091470, TM35_000092680, TM35_000083120, TM35_000082360, TM35_000071590, TM35_000074380, TM35_000072170, TM35_000061130, TM35_000071240, TM35_000074230, TM35_000064020, TM35_000051930, TM35_000052420, TM35_000063750, TM35_000043260, TM35_000042820, TM35_000044730, TM35_000034250, TM35_000023200, TM35_000033730, TM35_000021460, TM35_000012290, TM35_000011400, TM35_000011900, TM35_000013600
Transcription, DNA-templated, and Transcription elongation factor complex: TM35_002791000, TM35_003131000, TM35_000901040, TM35_000851010, TM35_000471110, TM35_000461170, TM35_000431750, TM35_000441790, TM35_000451080, TM35_000391120, TM35_000431080, TM35_000411090, TM35_000381280, TM35_000341580, TM35_000321670, TM35_000321380, TM35_000271020, TM35_000242180, TM35_000232050, TM35_000231120, TM35_000232040, TM35_000232440, TM35_000191160, TM35_000191480, TM35_000191980, TM35_000191990, TM35_000172350, TM35_000161960, TM35_000162070, TM35_000162770, TM35_000142140, TM35_000143040, TM35_000141100, TM35_000112600, TM35_000091160, TM35_000091020, TM35_000122950, TM35_000101410, TM35_000092470, TM35_000061310, TM35_000063910, TM35_000054580, TM35_000054290, TM35_000053450, TM35_000054050, TM35_000043990, TM35_000044510, TM35_000031240, TM35_000032210, TM35_000033150, TM35_000032440, TM35_000034240, TM35_000034230, TM35_000011380, TM35_000013100
RNA Polymerase II Transcription Elongation, and Nitroreductase Frm2/Hbn1-like: TM35_003131000, TM35_000901040, TM35_000471110, TM35_000431750, TM35_000441790, TM35_000451080, TM35_000431080, TM35_000411090, TM35_000321380, TM35_000232050, TM35_000231120, TM35_000232440, TM35_000191160, TM35_000191480, TM35_000191980, TM35_000191990, TM35_000172350, TM35_000161960, TM35_000162070, TM35_000162770, TM35_000142140, TM35_000141100, TM35_000091160, TM35_000091020, TM35_000061310, TM35_000063910, TM35_000053450, TM35_000043990, TM35_000044510, TM35_000033150, TM35_000013100
RNA Polymerase II Transcription Elongation, and Transcription elongation factor complex: TM35_003131000, TM35_000471110, TM35_000431750, TM35_000441790, TM35_000451080, TM35_000431080, TM35_000411090, TM35_000321380, TM35_000232050, TM35_000231120, TM35_000232440, TM35_000191160, TM35_000191480, TM35_000191980, TM35_000172350, TM35_000161960, TM35_000162770, TM35_000142140, TM35_000091160, TM35_000091020, TM35_000061310, TM35_000063910, TM35_000053450, TM35_000043990, TM35_000044510, TM35_000033150
Mixed, incl. Pseudouridine synthase activity, and EngB-type guanine nucleotide-binding (G) domain: TM35_000541240, TM35_000342500, TM35_000352030, TM35_000291080, TM35_000291960, TM35_000261630, TM35_000242660, TM35_000221950, TM35_000222340, TM35_000222330, TM35_000221370, TM35_000211670, TM35_000201830, TM35_000211690, TM35_000191700, TM35_000181410, TM35_000192570, TM35_000161050, TM35_000152380, TM35_000151590, TM35_000142170, TM35_000142280, TM35_000142480, TM35_000151100, TM35_000132190, TM35_000111400, TM35_000131430, TM35_000102340, TM35_000082850, TM35_000072900, TM35_000073450, TM35_000073920, TM35_000062290, TM35_000064140, TM35_000044060, TM35_000052860, TM35_000041470, TM35_000044800, TM35_000043950, TM35_000031360, TM35_000034410, TM35_000012180
Mixed, incl. Pseudouridine synthase activity, and EngB-type guanine nucleotide-binding (G) domain: TM35_000541240, TM35_000352030, TM35_000291080, TM35_000291960, TM35_000261630, TM35_000242660, TM35_000221950, TM35_000221370, TM35_000211670, TM35_000201830, TM35_000191700, TM35_000192570, TM35_000161050, TM35_000152380, TM35_000151590, TM35_000142170, TM35_000142280, TM35_000142480, TM35_000151100, TM35_000132190, TM35_000111400, TM35_000131430, TM35_000102340, TM35_000082850, TM35_000072900, TM35_000073920, TM35_000062290, TM35_000064140, TM35_000044060, TM35_000052860, TM35_000041470, TM35_000044800, TM35_000043950, TM35_000031360, TM35_000034410, TM35_000012180
Mixed, incl. EngB-type guanine nucleotide-binding (G) domain, and tRNA/rRNA methyltransferase, SpoU type: TM35_000541240, TM35_000291080, TM35_000291960, TM35_000261630, TM35_000221950, TM35_000221370, TM35_000201830, TM35_000191700, TM35_000192570, TM35_000161050, TM35_000152380, TM35_000151590, TM35_000142280, TM35_000142480, TM35_000151100, TM35_000132190, TM35_000131430, TM35_000102340, TM35_000082850, TM35_000072900, TM35_000073920, TM35_000062290, TM35_000064140, TM35_000044060, TM35_000052860, TM35_000041470, TM35_000044800, TM35_000043950, TM35_000031360, TM35_000034410, TM35_000012180
Mostly uncharacterized, incl. tRNA/rRNA methyltransferase, SpoU type, and GTP binding domain: TM35_000541240, TM35_000291080, TM35_000291960, TM35_000261630, TM35_000221950, TM35_000201830, TM35_000192570, TM35_000161050, TM35_000152380, TM35_000151590, TM35_000142280, TM35_000142480, TM35_000151100, TM35_000131430, TM35_000102340, TM35_000082850, TM35_000072900, TM35_000073920, TM35_000062290, TM35_000064140, TM35_000052860, TM35_000041470, TM35_000044800, TM35_000043950, TM35_000031360, TM35_000034410
Mixed, incl. tRNA/rRNA methyltransferase, SpoU type, and GTP binding domain: TM35_000291960, TM35_000221950, TM35_000201830, TM35_000192570, TM35_000161050, TM35_000152380, TM35_000142280, TM35_000151100, TM35_000082850, TM35_000072900, TM35_000073920, TM35_000062290, TM35_000052860, TM35_000041470, TM35_000044800, TM35_000043950
Mostly uncharacterized, incl. GTP-binding protein, orthogonal bundle domain superfamily, and Ribosomal large subunit binding: TM35_000291960, TM35_000221950, TM35_000192570, TM35_000161050, TM35_000151100, TM35_000082850, TM35_000072900, TM35_000062290, TM35_000052860, TM35_000041470, TM35_000043950
Mixed, incl. GTP-binding protein, orthogonal bundle domain superfamily, and Ribosomal large subunit binding: TM35_000221950, TM35_000072900, TM35_000062290, TM35_000041470, TM35_000043950
RNA Polymerase II Transcription Elongation, and Histone H4: TM35_003131000, TM35_000431750, TM35_000451080, TM35_000411090, TM35_000232050, TM35_000231120, TM35_000232440, TM35_000191160, TM35_000191480, TM35_000172350, TM35_000161960, TM35_000162770, TM35_000142140, TM35_000091160, TM35_000091020, TM35_000061310, TM35_000063910, TM35_000053450, TM35_000043990, TM35_000044510, TM35_000033150
Mixed, incl. Probable Zinc-ribbon domain, and PPR repeat: TM35_000541240, TM35_000291080, TM35_000261630, TM35_000151590, TM35_000142480, TM35_000131430, TM35_000102340, TM35_000064140, TM35_000031360, TM35_000034410
